EMBL GEMs Spiroplasma eriocheiris DSM 21848, a genome-scale metabolic model of Spiroplasma eriocheiris DSM 21848: subsystems with one or two reactions
The model file names no subsystems; reactions are grouped by the subsystem or pathway that their identifiers have in BiGG, VMH, KEGG or MetaCyc, so a group may be only a fragment of its pathway.

- H2O + Lactose-6-phosphate → D-Glucose + D-Galactose 6-phosphate in the cytosol. 6-phospho-beta-galactosidase, encoded by WP_047790982.1.
- D-Galactose 6-phosphate ⇌ D-Tagatose 6-phosphate in the cytosol. Galactose-6-phosphate isomerase, encoded by WP_047790944.1 and WP_047790945.1.
Subsystem: Galactose metabolism

- (S)-2-Acetolactate + H+ → CO2 + R Acetoin in the cytosol. Acetolactate decarboxylase (EC 4.1.1.5), encoded by WP_047791937.1.
Subsystem: Carbohydrate Metabolism

- AMP + Inorganic triphosphate ⇌ ADP + Diphosphate in the cytosol. Adenylate kinase (Inorganic triphosphate) (EC 2.7.4.3), encoded by WP_047791156.1.
- ATP + Ammonium + UTP → ADP + CTP + 2 H+ + Phosphate in the cytosol. CTP synthase  NH3 (EC 6.3.4.2), encoded by WP_047791095.1.
Subsystem: Nucleotide Metabolism

- DAMP + DATP ⇌ 2 DADP in the cytosol. Adenylate kinase (d form), encoded by WP_047791156.1.
Subsystem: Nucleotides

- 5-Amino-1-(5-Phospho-D-ribosyl)imidazole-4-carboxamide + ATP + Formate → ADP + 5-Formamido-1-(5-phospho-D-ribosyl)imidazole-4-carboxamide + Phosphate in the cytosol. AICART2 (EC 6.3.4.23), no gene assigned.
- ATP + Deoxyadenosine → ADP + DAMP + H+ in the cytosol. Deoxyadenosine kinase (EC 2.7.1.76), encoded by WP_047791290.1.
Subsystem: Purine metabolism

- 5-amino-1-(5-phospho-D-ribosyl)imidazole + CO2 ⇌ 5-amino-1-(5-phospho-D-ribosyl)imidazole-4-carboxylate + H+ in the cytosol. Phosphoribosylaminoimidazole carboxylase (EC 4.1.1.21), no gene assigned.
Subsystem: IMP Biosynthesis

- NAD+ + Dihydrolipoamide → H+ + NADH + Lipoamide in the cytosol. Pyruvate dehydrogenase (dihydrolipoamide dehydrogenase) reversible (EC 1.8.1.4), encoded by WP_047791184.1.
- 2-Oxoglutarate + H+ + Lipoamide ⇌ CO2 + S Succinyldihydrolipoamide in the cytosol. Oxoglutarate dehydrogenase (lipoamide) (EC 1.2.4.2), no gene assigned.
Subsystem: TCA cycle

- Betaine aldehyde + H2O + NAD+ → Glycine betaine + 2 H+ + NADH in the cytosol. Betaine-aldehyde dehydrogenase (EC 1.2.1.8), no gene assigned.
Subsystem: Glycine, serine and threonine metabolism

- ATP + CO2 + Ammonium ⇌ ADP + Carbamoyl phosphate + 2 H+ in the cytosol. Carbamate kinase (EC 2.7.2.2), encoded by WP_047791058.1.
Subsystem: Nitrogen metabolism

- Choline + NAD+ → Betaine aldehyde + H+ + NADH in the cytosol. Choline dehydrogenase (EC 1.1.1.1), encoded by WP_047791299.1.
Subsystem: Other Amino Acid Metabolism

- (R)-2,3-Dihydroxy-3-methylpentanoate → H2O + R 2 Oxo 3 methylpentanoate in the cytosol. Dihydroxy acid dehydratase  2 3 dihydroxy 3 methylpentanoate, no gene assigned.
- H2O + L-Isoleucine + NAD+ ⇌ H+ + NADH + Ammonium + R 2 Oxo 3 methylpentanoate in the cytosol. Isoleucine dehydrogenase (EC 1.4.1.20, 1.4.1.9), no gene assigned.
Subsystem: Amino acids and related molecules

- Dihydroneopterin → Glycolaldehyde + 2 Amino 4 hydroxy 6 hydroxymethyl 7 8 dihydropteridine in the cytosol. Dihydroneopterin aldolase, no gene assigned.
- 4-Aminobenzoate + 2 Amino 4 hydroxy 6 hydroxymethyl 7 8 dihydropteridine → Dihydropteroate + H2O in the cytosol. Dihydropteroate synthase, no gene assigned.
Subsystem: Folate biosynthesis

- ATP + 9 CoA + 7 FAD + 8 H2O + 8 NAD+ + Octadecenoate (n-C18:1) → 9 Acetyl-CoA + AMP + 7 FADH2 + 8 H+ + 8 NADH + Diphosphate in the cytosol. FAO10, no gene assigned.
- 3 H+ + Malonyl-CoA + 2 NADPH + Octadecanoate (n-C18:0) → CO2 + CoA + H2O + 2 NADP+ + Arachidic acid in the cytosol. FAS200, no gene assigned.
Subsystem: Fatty Acid Metabolism

- D-Fructose 1-phosphate ⇌ Dihydroxyacetone phosphate + D-Glyceraldehyde in the cytosol. D Fructose 1 phosphate D glyceraldehyde 3 phosphate lyase (EC 4.1.2.13), encoded by WP_047790937.1 or WP_047791939.1.
Subsystem: Fructose and mannose metabolism

- 4-Aminobutanoate [cytosol] + L-Glutamate [extracellular space] ⇌ L-Glutamate [cytosol] + 4-Aminobutanoate [extracellular space]. 4-aminobutyrate/glutamate antiport, encoded by WP_047791878.1.
Subsystem: Putative Transporters

- (R)-S-Lactoylglutathione ⇌ Reduced glutathione + Methylglyoxal in the cytosol. Glyoxalase I; Ni-dependent (EC 4.4.1.5), no gene assigned.
Subsystem: Calvin cycle/Pentose phosphate pathway

- LL-2,6-Diaminoheptanedioate + 2-Oxoglutarate → L-Glutamate + H+ + H2O + 2,3,4,5-Tetrahydrodipicolinate in the cytosol. LL-diaminopimelate aminotransferase (EC 2.6.1.83), no gene assigned.
- Glyceraldehyde 3-phosphate + L-Glutamine + Alpha-D-Ribose 5-phosphate → L-Glutamate + H+ + 3 H2O + Phosphate + Pyridoxal 5'-phosphate in the cytosol. Pyridoxal-5-phosphate synthase, no gene assigned.
Subsystem: Amino Acid Metabolism

- FADH2 + H+ + 5,10-Methylenetetrahydrofolate → 5-Methyltetrahydrofolate + FAD in the cytosol. 5,10-methylenetetrahydrofolate reductase (FADH2) (EC 1.7.99.5), no gene assigned.
Subsystem: Vitamins and Cofactor Biosynthesis

- ATP + Deamino-NAD+ + L-Glutamine + H2O → AMP + L-Glutamate + H+ + NAD+ + Diphosphate in the cytosol. Nicotinate-mononucleotide adenylyltransferase (EC 6.3.5.1), encoded by WP_047791314.1.
- Phosphate + N Ribosylnicotinamide C11H15N2O5 ⇌ H+ + Nicotinamide + Alpha-D-Ribose 1-phosphate in the cytosol. Purine nucleoside phosphorylase (EC 2.4.2.1), no gene assigned.
Subsystem: NAD Metabolism

- H+ + Nicotinate + 5-Phospho-alpha-D-ribose 1-diphosphate → Nicotinate D-ribonucleotide + Diphosphate in the cytosol. NAPRTase (EC 2.4.2.11), encoded by WP_047791832.1.
Subsystem: Nicotinate and nicotinamide metabolism

- ATP + H2O → ADP + H+ + Phosphate in the cytosol. Nucleoside-triphosphatase (ATP) (EC 3.6.4.9), encoded by WP_047790907.1 or WP_047791043.1 or WP_047791757.1.
- ATP + H2O → ADP + H+ + Phosphate in the cytosol. ATP maintenance requirement (EC 3.6.1.15, 3.6.1.3, 3.6.1.5), spontaneous (no gene).
Subsystem: Biomass and maintenance functions

- H2O + Diphosphate → H+ + 2 Phosphate in the cytosol. Inorganic diphosphatase (EC 3.6.1.1), encoded by WP_047791291.1.
Subsystem: Anaplerotic Reactions

- ATP + Bicarbonate + Propanoyl-CoA → ADP + H+ + (S)-Methylmalonyl-CoA + Phosphate in the cytosol. Propionyl-CoA carboxylase (EC 6.4.1.3), no gene assigned.
Subsystem: Propanoate metabolism

- ATP + Alpha-D-Ribose 5-phosphate ⇌ AMP + H+ + 5-Phospho-alpha-D-ribose 1-diphosphate in the cytosol. Phosphoribosylpyrophosphate synthetase (EC 2.7.6.1), encoded by WP_079450819.1.
Subsystem: Histidine metabolism

- H+ + NADPH + Succinyl-CoA ⇌ CoA + NADP+ + Succinic semialdehyde in the cytosol. Succinyl-coA reductase (NADPH) (EC 1.2.1.76), encoded by WP_047791277.1.
Subsystem: Oxidoreduction of electron transfer metabolites

- 5 H+ + 3 NADPH + Sulfite → 3 H2O + Hydrogen sulfide + 3 NADP+ in the cytosol. Sulfite reductase (NADPH2) (EC 1.8.1.2), no gene assigned.
Subsystem: Sulfur metabolism

- Hydrogen peroxide + Reduced thioredoxin → 2 H2O + Oxidized thioredoxin in the cytosol. Hydrogen peroxide reductase (thioredoxin) (EC 1.11.1.16), encoded by WP_047791054.1 and WP_047791280.1.
Subsystem: Cofactor and Prosthetic Group Metabolism

- L-Allo-threonine → Acetaldehyde + Glycine in the cytosol. L-allo-Threonine Aldolase (EC 4.1.2.5), encoded by WP_047791909.1.
- L-Threonine → Acetaldehyde + Glycine in the cytosol. Threonine aldolase (EC 4.1.2.5), encoded by WP_047791909.1.
Subsystem: Glycine, serine, alanine, and threonine metabolism

- DUMP + Reduced FMN + 5,10-Methylenetetrahydrofolate → DTMP + FMN + 5,6,7,8-Tetrahydrofolate in the cytosol. TMDSf (EC 2.1.1.45), no gene assigned.
Subsystem: Nucleotide interconversion